Organism: Chenopodium quinoa
Source: MapMan bin assignment (MapMan store resource 546)

Genes assigned to this bin (2):
- aur62001507-ra
- aur62009863-ra

MapMan bin: Protein biosynthesis > ribosome biogenesis > large ribosomal subunit (LSU) > LSU processome > pre-60S ribosomal subunit nuclear export > ATP-dependent export factor (MDN1)
Identifier: 17.1.2.2.2.4
Parent bin: Protein biosynthesis > ribosome biogenesis > large ribosomal subunit (LSU) > LSU processome > pre-60S ribosomal subunit nuclear export
